Ribosome - Janthinobacterium rivuli
KEGG pathway jri03010
Organism: Janthinobacterium rivuli (Prokaryotes > Bacteria > Betaproteobacteria > Janthinobacterium)
Derived from the reference map by orthology, which does not show that the pathway is active here.
Class: Genetic Information Processing > Translation

Genes:
- P9875_00865: 16S ribosomal RNA [K01977]
- P9875_00910: 16S ribosomal RNA [K01977]
- P9875_04565: 16S ribosomal RNA [K01977]
- P9875_05965: 16S ribosomal RNA [K01977]
- P9875_06045: 16S ribosomal RNA [K01977]
- P9875_08985: 16S ribosomal RNA [K01977]
- P9875_28505: 16S ribosomal RNA [K01977]
- P9875_28550: 16S ribosomal RNA [K01977]
- P9875_00850: 23S ribosomal RNA [K01980]
- P9875_00895: 23S ribosomal RNA [K01980]
- P9875_04580: 23S ribosomal RNA [K01980]
- P9875_05980: 23S ribosomal RNA [K01980]
- P9875_06060: 23S ribosomal RNA [K01980]
- P9875_09000: 23S ribosomal RNA [K01980]
- P9875_28490: 23S ribosomal RNA [K01980]
- P9875_28535: 23S ribosomal RNA [K01980]
- rrf (P9875_00845): 5S ribosomal RNA [K01985]
- rrf (P9875_00890): 5S ribosomal RNA [K01985]
- rrf (P9875_04585): 5S ribosomal RNA [K01985]
- rrf (P9875_04590): 5S ribosomal RNA [K01985]
- rrf (P9875_05985): 5S ribosomal RNA [K01985]
- rrf (P9875_06065): 5S ribosomal RNA [K01985]
- rrf (P9875_09005): 5S ribosomal RNA [K01985]
- rrf (P9875_28485): 5S ribosomal RNA [K01985]
- rrf (P9875_28530): 5S ribosomal RNA [K01985]
- rpsA (P9875_08130): 30S ribosomal protein S1 [K02945]
- rpsB (P9875_13900): 30S ribosomal protein S2 [K02967]
- rpsC (P9875_03240): 30S ribosomal protein S3 [K02982]
- rpsD (P9875_03335): 30S ribosomal protein S4 [K02986]
- rpsE (P9875_03295): 30S ribosomal protein S5 [K02988]
- rpsF (P9875_22745): 30S ribosomal protein S6 [K02990]
- rpsG (P9875_03155): 30S ribosomal protein S7 [K02992]
- rpsH (P9875_03280): 30S ribosomal protein S8 [K02994]
- rpsI (P9875_04990): 30S ribosomal protein S9 [K02996]
- rpsJ (P9875_03170): 30S ribosomal protein S10 [K02946]
- rpsK (P9875_03330): 30S ribosomal protein S11 [K02948]
- rpsL (P9875_03150): 30S ribosomal protein S12 [K02950]
- rpsM (P9875_03325): 30S ribosomal protein S13 [K02952]
- rpsN (P9875_03275): 30S ribosomal protein S14 [K02954]
- rpsO (P9875_21455): 30S ribosomal protein S15 [K02956]
- rpsP (P9875_07320): 30S ribosomal protein S16 [K02959]
- rpsQ (P9875_03255): 30S ribosomal protein S17 [K02961]
- rpsR (P9875_22735): 30S ribosomal protein S18 [K02963]
- rpsS (P9875_03230): 30S ribosomal protein S19 [K02965]
- rpsT (P9875_08730): 30S ribosomal protein S20 [K02968]
- rpsU (P9875_25460): 30S ribosomal protein S21 [K02970]
- rplA (P9875_02950): 50S ribosomal protein L1 [K02863]
- rplB (P9875_03225): 50S ribosomal protein L2 [K02886]
- rplC (P9875_03210): 50S ribosomal protein L3 [K02906]
- rplD (P9875_03215): 50S ribosomal protein L4 [K02926]
- rplE (P9875_03270): 50S ribosomal protein L5 [K02931]
- rplF (P9875_03285): 50S ribosomal protein L6 [K02933]
- rplI (P9875_22730): 50S ribosomal protein L9 [K02939]
- rplJ (P9875_02955): 50S ribosomal protein L10 [K02864]
- rplK (P9875_02945): 50S ribosomal protein L11 [K02867]
- rplL (P9875_02960): 50S ribosomal protein L7/L12 [K02935]
- rplM (P9875_04985): 50S ribosomal protein L13 [K02871]
- rplN (P9875_03260): 50S ribosomal protein L14 [K02874]
- rplO (P9875_03305): 50S ribosomal protein L15 [K02876]
- rplP (P9875_03245): 50S ribosomal protein L16 [K02878]
- rplQ (P9875_03345): 50S ribosomal protein L17 [K02879]
- rplR (P9875_03290): 50S ribosomal protein L18 [K02881]
- rplS (P9875_07335): 50S ribosomal protein L19 [K02884]
- rplT (P9875_19385): 50S ribosomal protein L20 [K02887]
- rplU (P9875_06420): 50S ribosomal protein L21 [K02888]
- rplV (P9875_03235): 50S ribosomal protein L22 [K02890]
- rplW (P9875_03220): 50S ribosomal protein L23 [K02892]
- rplX (P9875_03265): 50S ribosomal protein L24 [K02895]
- P9875_03530: 50S ribosomal protein L25/general stress protein Ctc [K02897]
- rpmA (P9875_06425): 50S ribosomal protein L27 [K02899]
- rpmB (P9875_24420): 50S ribosomal protein L28 [K02902]
- rpmC (P9875_03250): 50S ribosomal protein L29 [K02904]
- rpmD (P9875_03300): 50S ribosomal protein L30 [K02907]
- P9875_27020: type B 50S ribosomal protein L31 [K02909]
- rpmF (P9875_20515): 50S ribosomal protein L32 [K02911]
- rpmG (P9875_24425): 50S ribosomal protein L33 [K02913]
- rpmH (P9875_28680): 50S ribosomal protein L34 [K02914]
- rpmI (P9875_19390): 50S ribosomal protein L35 [K02916]
- rpmJ (P9875_03320): 50S ribosomal protein L36 [K02919]
